Pathway: Base excision repair - Acinetobacter wuhouensis
KEGG pathway awu03410
Organism: Acinetobacter wuhouensis (Prokaryotes > Bacteria > other Gammaproteobacteria > Acinetobacter)
The steps and any description are KEGG's general ones. This genome's genes are matched to them by orthology.
Class: Genetic Information Processing > Replication and repair

Genes:
nth (BEN71_13565): endonuclease III [K10773; EC 3.2.2.-, 4.2.99.18]
BEN71_11510: uracil-DNA glycosylase [K03648; EC 3.2.2.27]
mutY (BEN71_01015): A/G-specific adenine glycosylase [K03575; EC 3.2.2.31]
BEN71_04215: bifunctional DNA-formamidopyrimidine glycosylase/DNA-(apurinic or apyrimidinic site) lyase [K10563; EC 3.2.2.23, 4.2.99.18]
tag (BEN71_01000): DNA-3-methyladenine glycosylase I [K01246; EC 3.2.2.20]
xth (BEN71_01315): exodeoxyribonuclease III [K01142; EC 3.1.11.2]
BEN71_04130: DNA polymerase I [K02335; EC 2.7.7.7]
recJ (BEN71_01430): single-stranded-DNA-specific exonuclease RecJ [K07462; EC 3.1.-.-]
ligA (BEN71_15525): NAD-dependent DNA ligase LigA [K01972; EC 6.5.1.2]
